LPS lipid A biosynthesis in Hallella bergensis DSM 17361

Class: Bacterial outer membrane biogenesis. Proteins placed by automatic annotation (unreviewed entries).

Member: UDP-3-O-(3-hydroxymyristoyl)glucosamine N-acyltransferase (EC 2.3.1.191). Genes: lpxD (HMPREF0645_0931, D1PVE6)
  a UDP-3-O-[(3R)-3-hydroxyacyl]-alpha-D-glucosamine + a (3R)-hydroxyacyl-[ACP] = a UDP-2-N,3-O-bis[(3R)-3-hydroxyacyl]-alpha-D-glucosamine + holo-[ACP] + H(+) [RHEA:53836]
